Polyprenyl Metabolism in Amycolatopsis sacchari DSM 44468
Subsystem of EMBL GEMs Amycolatopsis sacchari DSM 44468, a genome-scale metabolic model of Amycolatopsis sacchari DSM 44468. It holds 5 reactions and 2 genes.
The model file names no subsystems; reactions are grouped by the subsystem or pathway that their identifiers have in BiGG, VMH, KEGG or MetaCyc, so a group may be only a fragment of its pathway.

reaction | equation | compartment | EC | gene rule | PMID
DCPDPS | Farnesyl diphosphate + 7 Isopentenyl diphosphate => 7 Diphosphate + (E,E,E,E,E,E,E,Z,Z) Decaprenyl diphosphate | cytosol | - | - | -
UDPDPS2 | Isopentenyl diphosphate + (E,E,E,E,E,E,E,Z,Z) Decaprenyl diphosphate => Diphosphate + Undecaprenyl diphosphate | cytosol | - | WP_091511596.1 | -
DPPS: Decaprenyl synthase | Farnesyl diphosphate + 7 Isopentenyl diphosphate => 7 Diphosphate + All trans Decaprenyl diphosphate | cytosol | 2.5.1.91 | - | -
UDPDPS: Undecaprenyl-diphosphate synthase | Isopentenyl diphosphate + All trans Decaprenyl diphosphate => Diphosphate + Undecaprenyl diphosphate | cytosol | - | WP_091511596.1 | -
MECDPDH: 2C-methyl-D-erythritol 2,4 cyclodiphosphate dehydratase | 2-C-methyl-D-erythritol 2,4-cyclodiphosphate + H+ => 1-hydroxy-2-methyl-2-(E)-butenyl 4-diphosphate + H2O | cytosol | - | WP_091513405.1 | -